Dyrk1a
Organism: Rattus norvegicus (translated from human by orthology)
Modification: phosphorylation

Substrates and sites (the sources may list a subunit or partner of the modifying enzyme):
- Amph: Ser262 [SIGNOR; PMID 15262992]; Ser262 [SIGNOR; PMID 15262992]; Ser272 [SIGNOR; PMID 15262992]; Ser272 [SIGNOR; PMID 15262992]; Ser276 [SIGNOR; PMID 15262992]; Ser276 [SIGNOR; PMID 15262992]; Ser285 [SIGNOR; PMID 15262992]; Ser285 [SIGNOR; PMID 15262992]; Ser293 [KEA, PhosphoSite, RLIMS-P, SIGNOR, phosphoELM; PMID 16733250]; Ser293 [SIGNOR; PMID 16733250]; Ser295 [SIGNOR; PMID 16733250]; Thr310 [PhosphoSite, SIGNOR; PMID 15262992, 16733250]; Thr310 [SIGNOR; PMID 15262992, 16733250]
- Ccnd1: Thr286 [SIGNOR; PMID 24119401]
- Ccnl2: Ser330 [HPRD, KEA, PhosphoSite, SIGNOR; PMID 14623875, 18767875, 19651622, 19664995, 20068231]; Ser337 [HPRD, KEA, PhosphoSite, SIGNOR; PMID 14623875, 20068231]; Ser368 [HPRD, KEA, PhosphoSite, SIGNOR, phosphoELM; PMID 14623875, 18452278, 18669648, 19413330, 19651622, 19664994, 19664995]
- Cdkn1b: Ser10 [REACH, SIGNOR, Sparser; PMID 24806449]
- Dnm1: Ser795 [SIGNOR; PMID 15287745]; Ser795 [PhosphoSite, SIGNOR; PMID 15287745]; Ser857 [KEA, PhosphoSite, SIGNOR, phosphoELM; PMID 15287745]; Ser857 [SIGNOR; PMID 15287745]
- Dyrk1a: Tyr219 [PhosphoSite]; Tyr319 [SIGNOR; PMID 10910078]; Tyr319 [SIGNOR; PMID 10910078]; Tyr321 [PhosphoSite, SIGNOR; PMID 10910078, 11672423]; Tyr321 [RLIMS-P, SIGNOR; PMID 10910078, 11672423, 23665168, 27375444, 28053047]; Ser529 [SIGNOR; PMID 17229891]
- Eif2b5: Ser539 [PhosphoSite]
- Foxo1: Ser316 [KEA; PMID 11311120, 11980723]; Ser323 [HPRD, KEA, PhosphoSite, REACH, RLIMS-P, SIGNOR, Sparser, dbPTM, phosphoELM; PMID 11311120, 12964950, 22159921, 24676346, 28232890, 28521392, 28688178, 11980723]; Ser323 [SIGNOR; PMID 11311120]
- Grin2a: Ser1048 [PhosphoSite]
- Gys1: Ser641 [SIGNOR; PMID 14593110]; Ser641 [SIGNOR; PMID 14593110]
- Id2: Thr27 [PhosphoSite, REACH, RLIMS-P, Sparser; PMID 26735018]
- Irs1: Ser307 [SIGNOR; PMID 31723029]; Ser307 [SIGNOR, Sparser; PMID 31723029]; Ser612 [SIGNOR; PMID 31723029]; Ser612 [SIGNOR, Sparser; PMID 31723029]
- Lin52: Ser28 [PhosphoSite, REACH, RLIMS-P, Reactome, SIGNOR, Sparser; PMID 21498570, 21878655, 24901999, 27308401, 28946006, 29942794, 30206359, 32751160, 34728711]
- Mapt: Thr492 [PhosphoSite]; Ser510 [PhosphoSite]; Ser513 [SIGNOR; PMID 21215781]; Ser513 [PhosphoSite, REACH, SIGNOR, Sparser; PMID 17906291, 21215781, 21573099, 21843906, 24312003, 30332805]; Thr516 [PhosphoSite]; Thr523 [SIGNOR; PMID 21215781]; Thr523 [PhosphoSite, REACH, RLIMS-P, SIGNOR, Sparser; PMID 16242644, 17906291, 18696092, 19995442, 21156028, 21215781, 21573099, 21843906, 24021800, 25730262, 27483355, 28386764, 28775333, 28779511, 28807816, 30332805, 32029743]; Thr528 [PhosphoSite]; Thr542 [PhosphoSite, REACH, Sparser; PMID 21573099]; Ser707 [PhosphoSite, REACH, Sparser; PMID 21573099]; Ser715 [SIGNOR; PMID 21215781]; Ser715 [PhosphoSite, REACH, SIGNOR, Sparser; PMID 17906291, 21215781, 21573099, 30332805]; Ser733 [PhosphoSite]
- Mcl1: Ser139 [SIGNOR; PMID 32587776]; Ser142 [SIGNOR; PMID 32587776]; Thr143 [SIGNOR; PMID 32587776]; Thr143 [REACH, SIGNOR; PMID 32587776]
- Mef2d: Ser251 [PhosphoSite, REACH, SIGNOR; PMID 34109727]
- Myc: Ser62 [SIGNOR; PMID 24901999]; Ser62 [REACH, RLIMS-P, SIGNOR, Sparser; PMID 24901999]
- NP+001103022: Ser238 [REACH, SIGNOR; PMID 18658135, 22132070]
- Polr2a: Ser1616 [PhosphoSite]; Ser1619 [PhosphoSite]
- Psen1: Thr355 [PhosphoSite, REACH, RLIMS-P; PMID 20456003, 31892243]
- Rcan1: Ser112 [SIGNOR; PMID 12809556, 16126726]; Ser112 [HPRD, PhosphoSite, REACH, SIGNOR, Sparser, phosphoELM; PMID 12809556, 16126726, 24021800, 25753203]
- Stat3: Ser727 [KEA, REACH; PMID 12763138, 31454149, 34804119]
- Stxbp1: Thr479 [PhosphoSite, REACH, RLIMS-P, Sparser; PMID 22765017, 32081899]
- Tp53: Ser15 [SIGNOR; PMID 20696760]; Ser15 [HPRD, PhosphoSite, REACH, RLIMS-P, SIGNOR, Sparser, phosphoELM; PMID 20696760, 24901999, 28167836]
- Wasl: Thr196 [PhosphoSite]; Thr202 [PhosphoSite]; Thr259 [PhosphoSite]